FoF1-type ATP synthase in TM7 phylum oral taxon 952 TM7x

Genome GCA_005697395.1 (Other_Bacteria); 7 of 12 orthologous groups present.

- AtpA, FoF1-type ATP synthase, alpha subunit (COG0056; EC 7.1.2.2): FBF38_01440 (QCT41443.1, 508 aa)
  ATP + H2O + 4 H(+)(in) = ADP + phosphate + 5 H(+)(out)
- AtpD, FoF1-type ATP synthase, beta subunit (COG0055; EC 7.1.2.2): FBF38_01450 (QCT41445.1, 483 aa)
  ATP + H2O + 4 H(+)(in) = ADP + phosphate + 5 H(+)(out)
- AtpG, FoF1-type ATP synthase, gamma subunit (COG0224; EC 7.1.2.2): FBF38_01445 (QCT41444.1, 293 aa)
  ATP + H2O + 4 H(+)(in) = ADP + phosphate + 5 H(+)(out)
- AtpH, FoF1-type ATP synthase, delta subunit (COG0712; EC 7.1.2.2): FBF38_01435 (QCT41442.1, 132 aa)
  ATP + H2O + 4 H(+)(in) = ADP + phosphate + 5 H(+)(out)
- AtpC, FoF1-type ATP synthase, epsilon subunit (COG0355; EC 7.1.2.2): FBF38_01455 (QCT41446.1, 141 aa)
  ATP + H2O + 4 H(+)(in) = ADP + phosphate + 5 H(+)(out)
- AtpB, FoF1-type ATP synthase, membrane subunit a (COG0356; EC 7.1.2.2): FBF38_01420 (QCT41439.1, 278 aa)
  ATP + H2O + 4 H(+)(in) = ADP + phosphate + 5 H(+)(out)
- AtpF, FoF1-type ATP synthase, membrane subunit b or b' (COG0711; EC 7.1.2.2): FBF38_01430 (QCT41441.1, 181 aa)
  ATP + H2O + 4 H(+)(in) = ADP + phosphate + 5 H(+)(out)
Not found in this genome: AtpE (COG0636), AtpI (COG3312), AtpZ (COG5336), Atp1 (COG5756), AtpR (COG5757)
